Pathway: Thiamine metabolism - Klebsiella planticola
KEGG pathway rpln00730
Organism: Klebsiella planticola (Prokaryotes > Bacteria > Enterobacteria > Klebsiella)
Projected from a reference pathway through KEGG orthologs, so not all of it need apply to this organism.
Class: Metabolism > Metabolism of cofactors and vitamins

Thiamine biosynthesis, prokaryotes, AIR (+ DXP/tyrosine) => TMP/TPP (module M00127, complete in this genome)
1) Sulfur-carrier protein => Adenylyl-[sulfur-carrier protein]. Sulfur-carrier protein + ATP <=> Adenylyl-[sulfur-carrier protein] + Diphosphate (R07459, EC 2.7.7.73). Catalysed by sulfur carrier protein ThiS adenylyltransferase: B1209_25665.
2) Adenylyl-[sulfur-carrier protein] => Thiocarboxy-[sulfur-carrier protein]. [Enzyme]-S-sulfanylcysteine + Adenylyl-[sulfur-carrier protein] + Reduced acceptor <=> AMP + Thiocarboxy-[sulfur-carrier protein] + [Enzyme]-cysteine + Acceptor (R07461, EC 2.8.1.4). Catalysed by tRNA uracil 4-sulfurtransferase: B1209_21295.
3) New starting compound: L-Tyrosine => Iminoglycine. L-Tyrosine + S-Adenosyl-L-methionine + Reduced acceptor <=> Iminoglycine + 4-Cresol + 5'-Deoxyadenosine + L-Methionine + Acceptor (R10246, EC 4.1.99.19). Catalysed by 2-iminoacetate synthase: B1209_25680.
4) 1-Deoxy-D-xylulose 5-phosphate + Iminoglycine + Thiocarboxy-[sulfur-carrier protein] => 2-[(2R,5Z)-2-Carboxy-4-methylthiazol-5(2H)-ylidene]ethyl phosphate. 1-Deoxy-D-xylulose 5-phosphate + Iminoglycine + Thiocarboxy-[sulfur-carrier protein] <=> 2-[(2R,5Z)-2-Carboxy-4-methylthiazol-5(2H)-ylidene]ethyl phosphate + Sulfur-carrier protein + 2 H2O (R10247, EC 2.8.1.10). Catalysed by thiazole synthase: B1209_25675.
5) 2-[(2R,5Z)-2-Carboxy-4-methylthiazol-5(2H)-ylidene]ethyl phosphate => 2-(2-Carboxy-4-methylthiazol-5-yl)ethyl phosphate. Reaction R09977. No gene is listed for this step.
6) New starting compound: Aminoimidazole ribotide => 4-Amino-2-methyl-5-(phosphooxymethyl)pyrimidine. Aminoimidazole ribotide + S-Adenosyl-L-methionine <=> 4-Amino-2-methyl-5-(phosphooxymethyl)pyrimidine + 5'-Deoxyadenosine + L-Methionine + Formate + CO (R03472, EC 4.1.99.17). Catalysed by phosphomethylpyrimidine synthase: B1209_25655.
7) 4-Amino-2-methyl-5-(phosphooxymethyl)pyrimidine => 4-Amino-5-hydroxymethyl-2-methylpyrimidine diphosphate. ATP + 4-Amino-2-methyl-5-(phosphooxymethyl)pyrimidine <=> ADP + 4-Amino-5-hydroxymethyl-2-methylpyrimidine diphosphate (R04509, EC 2.7.4.7). Catalysed by hydroxymethylpyrimidine/phosphomethylpyrimidine kinase: B1209_08025.
8) 4-Amino-5-hydroxymethyl-2-methylpyrimidine diphosphate + 2-(2-Carboxy-4-methylthiazol-5-yl)ethyl phosphate => Thiamin monophosphate. 4-Amino-5-hydroxymethyl-2-methylpyrimidine diphosphate + 2-(2-Carboxy-4-methylthiazol-5-yl)ethyl phosphate <=> Thiamin monophosphate + Diphosphate + CO2 (R10712, EC 2.5.1.3). Catalysed by thiamine-phosphate pyrophosphorylase: B1209_25660.
9) Thiamin monophosphate => Thiamin diphosphate. ATP + Thiamin monophosphate <=> ADP + Thiamin diphosphate (R00617, EC 2.7.4.16). Catalysed by thiamine-monophosphate kinase: B1209_21325.

Thiamine salvage pathway, HMP/HET => TMP (module M00899, complete in this genome)
1) 5-(2-Hydroxyethyl)-4-methylthiazole => 4-Methyl-5-(2-phosphooxyethyl)thiazole. ATP + 5-(2-Hydroxyethyl)-4-methylthiazole <=> ADP + 4-Methyl-5-(2-phosphooxyethyl)thiazole (R04448, EC 2.7.1.50). Catalysed by hydroxyethylthiazole kinase: B1209_08020.
2) New starting compound: 4-Amino-5-hydroxymethyl-2-methylpyrimidine => 4-Amino-2-methyl-5-(phosphooxymethyl)pyrimidine. ATP + 4-Amino-5-hydroxymethyl-2-methylpyrimidine <=> ADP + 4-Amino-2-methyl-5-(phosphooxymethyl)pyrimidine (R03471, EC 2.7.1.49). Catalysed by hydroxymethylpyrimidine/phosphomethylpyrimidine kinase: B1209_08025.
3) 4-Amino-2-methyl-5-(phosphooxymethyl)pyrimidine => 4-Amino-5-hydroxymethyl-2-methylpyrimidine diphosphate. Reaction R04509 (B1209_08025), as in step 7 of module M00127.
4) 4-Amino-5-hydroxymethyl-2-methylpyrimidine diphosphate + 4-Methyl-5-(2-phosphooxyethyl)thiazole => Thiamin monophosphate. 4-Amino-5-hydroxymethyl-2-methylpyrimidine diphosphate + 4-Methyl-5-(2-phosphooxyethyl)thiazole <=> Diphosphate + Thiamin monophosphate (R03223, EC 2.5.1.3). Catalysed by thiamine-phosphate pyrophosphorylase: B1209_25660.

Further reactions
Thiamin monophosphate => Thiamine. Thiamin monophosphate + H2O <=> Thiamine + Orthophosphate (R02135, EC 3.1.3.1, 3.1.3.100). Catalysed by alkaline phosphatase: B1209_21545; ribosome biogenesis GTPase / thiamine phosphate phosphatase: B1209_24755.
Thiamin diphosphate => Thiamin monophosphate. Thiamin diphosphate + H2O <=> Thiamin monophosphate + Orthophosphate (R00615, EC 3.6.1.-). Catalysed by ribosome biogenesis GTPase / thiamine phosphate phosphatase: B1209_24755.
Thiamin diphosphate => Thiamin triphosphate. Thiamin diphosphate + ADP <=> Thiamin triphosphate + AMP (R11319, EC 2.7.4.3). Catalysed by adenylate kinase: B1209_20870.
Thiamine => 4-Amino-5-hydroxymethyl-2-methylpyrimidine + 5-(2-Hydroxyethyl)-4-methylthiazole. Thiamine + H2O <=> 4-Amino-5-hydroxymethyl-2-methylpyrimidine + 5-(2-Hydroxyethyl)-4-methylthiazole + H+ (R02133, EC 3.5.99.2). Catalysed by thiaminase (transcriptional activator TenA): B1209_12970, B1209_13515.
Thiamine => Thiamin monophosphate. ATP + Thiamine <=> ADP + Thiamin monophosphate (R02134, EC 2.7.1.89). Catalysed by thiamine kinase: B1209_16730.
4-Amino-5-aminomethyl-2-methylpyrimidine => 4-Amino-5-hydroxymethyl-2-methylpyrimidine. 4-Amino-5-aminomethyl-2-methylpyrimidine + H2O <=> 4-Amino-5-hydroxymethyl-2-methylpyrimidine + Ammonia (R09993, EC 3.5.99.2). Catalysed by thiaminase (transcriptional activator TenA): B1209_12970, B1209_13515.
D-Glyceraldehyde 3-phosphate + Pyruvate => 1-Deoxy-D-xylulose 5-phosphate. Pyruvate + D-Glyceraldehyde 3-phosphate <=> 1-Deoxy-D-xylulose 5-phosphate + CO2 (R05636, EC 2.2.1.7). Catalysed by 1-deoxy-D-xylulose-5-phosphate synthase: B1209_21310.
[Enzyme]-cysteine + L-Cysteine => [Enzyme]-S-sulfanylcysteine. [Enzyme]-cysteine + L-Cysteine <=> [Enzyme]-S-sulfanylcysteine + L-Alanine (R07460, EC 2.8.1.7). Catalysed by cysteine desulfurase: B1209_06270.

Modules complete in this genome
Thiamine biosynthesis, prokaryotes, AIR (+ DXP/tyrosine) => TMP/TPP (M00127)
Thiamine salvage pathway, HMP/HET => TMP (M00899)
